PlantSEED subsystem: Xyloglucan biosynthesis

Organism: Populus trichocarpa. PlantSEED functional roles with their genes and reactions; genes were assigned by protein similarity to curated Arabidopsis enzymes.

Galactoside 2-alpha-L-fucosyltransferase (EC 2.4.1.69)
  genes: Potri.008G090000
  GUANOSINE_DIPHOSPHATE_FUCOSE + Xyloglucans-Galactose-23 <=> GDP + H+ + XLFG-Xyloglucans

Class: Cell wall

MetaCyc pathways covered: xyloglucan biosynthesis